Target: Pdia6
Organism: Rattus norvegicus (translated from human by orthology)
Evidence: text mining, prediction, high-throughput screens or automatic expansion of pathway diagrams; not curated as such by hand
Identifier: A0A8I6AJI2

Text-mined or predicted regulation:
- Atf6 (Cyclic AMP-dependent transcription factor ATF-6 alpha) induces transcription of Pdia6 [ExTRI; PMID 22609432]
- Transcription factors without a cited paper, each regulates transcription of Pdia6: A0A8I5ZMQ8, Tfap2c [HOCOMOCO, JASPAR, PAZAR, DoRothEA confidence C]; A6JIQ4 [ReMap, DoRothEA confidence D]; E2f4, Egr1, Esr1, Ets1, Fos, Foxa1, Gata3, Hnf4a, Mitf, Spi1 [PAZAR, DoRothEA confidence D]